Glyoxylate and dicarboxylate metabolism - Mycolicibacillus koreensis
KEGG pathway mkr00630
Organism: Mycolicibacillus koreensis (Prokaryotes > Bacteria > Actinomycetota > Mycolicibacillus)
Projected from a reference pathway through KEGG orthologs, so not all of it need apply to this organism.
Class: Metabolism > Carbohydrate metabolism

## Propanoyl-CoA metabolism, propanoyl-CoA => succinyl-CoA (module M00741, complete in this genome)
(1) Propanoyl-CoA => (S)-Methylmalonyl-CoA. ATP + Propanoyl-CoA + HCO3- <=> ADP + Orthophosphate + (S)-Methylmalonyl-CoA (R01859, EC 6.4.1.3). Catalysed by acetyl-CoA/propionyl-CoA/long-chain acyl-CoA carboxylase, biotin carboxylase, biotin carboxyl carrier protein: MKOR_20630; acetyl-CoA/propionyl-CoA carboxylase carboxyl transferase subunit: accD6 (MKOR_04690); propionyl-CoA/long-chain acyl-CoA carboxylase carboxyl transferase subunit: MKOR_20570; acyl-CoA carboxylase epsilon subunit: MKOR_20580.
(2) (S)-Methylmalonyl-CoA => (R)-Methylmalonyl-CoA. (R)-Methylmalonyl-CoA <=> (S)-Methylmalonyl-CoA (R02765, EC 5.1.99.1). Catalysed by methylmalonyl-CoA/ethylmalonyl-CoA epimerase: mce (MKOR_08520).
(3) (R)-Methylmalonyl-CoA <=> Succinyl-CoA (R00833, EC 5.4.99.2). Catalysed by methylmalonyl-CoA mutase: MKOR_09910, mutA (MKOR_09920).

## Glyoxylate cycle (module M00012, partly present)
(1) Acetyl-CoA + Oxaloacetate <=> Citrate. Citrate + CoA <=> Acetyl-CoA + H2O + Oxaloacetate (R00351, EC 2.3.3.1, 2.3.3.5). Catalysed by citrate synthase: MKOR_38210, gltA2 (MKOR_38250); 2-methylcitrate synthase: MKOR_40650.
(2) Citrate <=> cis-Aconitate. Citrate <=> cis-Aconitate + H2O (R01325, EC 4.2.1.3). Catalysed by aconitate hydratase A / 2-methylisocitrate dehydratase: MKOR_10160, MKOR_18670.
(3) cis-Aconitate <=> Isocitrate. Isocitrate <=> cis-Aconitate + H2O (R01900, EC 4.2.1.3). Catalysed by aconitate hydratase A / 2-methylisocitrate dehydratase: MKOR_10160, MKOR_18670.
(4) Isocitrate => Glyoxylate. Isocitrate <=> Succinate + Glyoxylate (R00479, EC 4.1.3.1). Catalysed by isocitrate/methylisocitrate lyase: aceA_1 (MKOR_07500), aceA_2 (MKOR_25520).
(5) Acetyl-CoA + Glyoxylate <=> (S)-Malate. (S)-Malate + CoA <=> Acetyl-CoA + H2O + Glyoxylate (R00472, EC 2.3.3.9). Catalysed by malate synthase: glcB (MKOR_08090).
(6) (S)-Malate <=> Oxaloacetate. Reaction R00342. No gene is listed for this step.

## Further reactions
  Acetyl-CoA => Acetoacetyl-CoA. 2 Acetyl-CoA <=> CoA + Acetoacetyl-CoA (R00238, EC 2.3.1.9). Catalysed by acetyl-CoA C-acetyltransferase: fadA (MKOR_00140), MKOR_02490, MKOR_05790, MKOR_07890, MKOR_08510, fadA2 (MKOR_28430), MKOR_35940, MKOR_37920, MKOR_39010, MKOR_40140.
  (2S)-Ethylmalonyl-CoA <=> (2R)-Ethylmalonyl-CoA (R09979, EC 5.1.99.1). Catalysed by methylmalonyl-CoA/ethylmalonyl-CoA epimerase: mce.
  2-Phosphoglycolate => Glycolate. 2-Phosphoglycolate + H2O <=> Glycolate + Orthophosphate (R01334, EC 3.1.3.18). Catalysed by phosphoglycolate phosphatase: MKOR_04830.
  Glycolate + Oxygen <=> Glyoxylate + Hydrogen peroxide (R00475, EC 1.1.3.15). Catalysed by glycolate dehydrogenase FAD-linked subunit: MKOR_01100.
  Hydrogen peroxide => Oxygen. 2 Hydrogen peroxide <=> Oxygen + 2 H2O (R00009, EC 1.11.1.6). Catalysed by catalase: MKOR_20830, katA (MKOR_31860).
  Glycine => L-Serine. 5,10-Methylenetetrahydrofolate + Glycine + H2O <=> Tetrahydrofolate + L-Serine (R00945, EC 2.1.2.1). Catalysed by glycine hydroxymethyltransferase: glyA1 (MKOR_40330).
  Glycine => Ammonia. Glycine + Tetrahydrofolate + NAD+ <=> 5,10-Methylenetetrahydrofolate + Ammonia + CO2 + NADH + H+ (R01221, EC 1.4.1.27). Catalysed by glycine cleavage system P protein (glycine dehydrogenase): gcvP (MKOR_08110); dihydrolipoyl dehydrogenase: lpdC (MKOR_25620); glycine cleavage system T protein (aminomethyltransferase): gcvT (MKOR_05130); glycine cleavage system H protein: gcvH (MKOR_08160).
  Formate <=> CO2. Formate + NAD+ <=> H+ + CO2 + NADH (R00519, EC 1.17.1.9). Catalysed by formate dehydrogenase: MKOR_35550; formate dehydrogenase major subunit: MKOR_18690, MKOR_18700; formate dehydrogenase iron-sulfur subunit: MKOR_18710.
  2-Oxoglutarate + Glyoxylate => 2-Hydroxy-3-oxoadipate. 2-Hydroxy-3-oxoadipate + CO2 <=> 2-Oxoglutarate + Glyoxylate (R00474, EC 2.2.1.5). Catalysed by multifunctional 2-oxoglutarate metabolism enzyme: kgd (MKOR_01010).
  Glycolate => Glyoxylate. Glycolate + Acceptor <=> Glyoxylate + Reduced acceptor (R00476, EC 1.1.99.14). Catalysed by glycolate dehydrogenase FAD-linked subunit: MKOR_01100.
  L-Glutamate => L-Glutamine. ATP + L-Glutamate + Ammonia <=> ADP + Orthophosphate + L-Glutamine (R00253, EC 6.3.1.2). Catalysed by glutamine synthetase: glnA2 (MKOR_04950), glnA (MKOR_05040).
  D-Glycerate => 2-Phospho-D-glycerate. D-Glycerate + ATP <=> 2-Phospho-D-glycerate + ADP (R08572, EC 2.7.1.165). Catalysed by glycerate 2-kinase: MKOR_05190.
  Acetate => Acetyl-CoA. ATP + Acetate + CoA <=> AMP + Diphosphate + Acetyl-CoA (R00235, EC 6.2.1.1). Catalysed by acetyl-CoA synthetase: MKOR_34640.
  N-Formylderivatives => Formate. 10-Formyltetrahydrofolate + H2O <=> Formate + Tetrahydrofolate (R00944, EC 3.5.1.10). Catalysed by formyltetrahydrofolate deformylase: purU (MKOR_03370).

## Modules complete in this genome
  Propanoyl-CoA metabolism, propanoyl-CoA => succinyl-CoA (M00741)
  Glycine cleavage system (M00621)
